Organism: Mus musculus
Source: Rat Genome Database disease ontology annotations
Evidence codes: ISO sequence orthology

Genes annotated directly (3):
- Cd40lg (CD40 ligand): ISO PMID:7678782
- Igkc (immunoglobulin kappa constant): ISO from CTD PMID:3931219
- Ung (uracil DNA glycosylase): ISO PMID:12958596

Further genes annotated to more specific terms (25):
- Ikbkg (inhibitor of kappaB kinase gamma)
- Lrba (LPS-responsive beige-like anchor)
- Il6st (interleukin 6 signal transducer)
- Dock8 (dedicator of cytokinesis 8)
- Ifng (interferon gamma)
- Cd79a (CD79A antigen (immunoglobulin-associated alpha))
- Stat6 (signal transducer and activator of transcription 6)
- Aicda (activation-induced cytidine deaminase)
- Zfp341 (zinc finger protein 341)
- Ctla4 (cytotoxic T-lymphocyte-associated protein 4)
- Cd19 (CD19 antigen)
- Mvk (mevalonate kinase)
- H2-Ab1 (histocompatibility 2, class II antigen A, beta 1)
- Tyk2 (tyrosine kinase 2)
- Ifih1 (interferon induced with helicase C domain 1)
- Il6ra (interleukin 6 receptor, alpha)
- Nfkb1 (nuclear factor of kappa light polypeptide gene enhancer in B cells 1, p105)
- Icos (inducible T cell co-stimulator)
- Ahi1 (Abelson helper integration site 1)
- Pvt1 (Pvt1 oncogene)
- Tert (telomerase reverse transcriptase)
- Stat3 (signal transducer and activator of transcription 3)
- Tnfrsf13b (tumor necrosis factor receptor superfamily, member 13b)
- Clec16a (C-type lectin domain family 16, member A)
- Cd40 (CD40 antigen)

Disease: dysgammaglobulinemia
A selective immunoglobulin deficiency disease that is caused by a reduction in some types of gamma globulins.
Identifier: DOID:11702
Synonyms: dysgammaglobulinemias
Parent terms: is a selective immunoglobulin deficiency disease; is a blood protein disease
Child terms with annotated genes: immunoglobulin alpha deficiency (9); selective IgA deficiency disease (1); selective IgG deficiency disease (5); hyperimmunoglobulin syndrome (14)
